Sulfur metabolism - Oncorhynchus mykiss (rainbow trout)
KEGG pathway omy00920
Organism: Oncorhynchus mykiss (rainbow trout) (Eukaryotes > Animals > Fishes > other Teleostei)
Projected from a reference pathway through KEGG orthologs, so not all of it need apply to this organism.
Class: Metabolism > Energy metabolism

Reactions:
- Sulfate <=> Adenylyl sulfate. ATP + Sulfate <=> Diphosphate + Adenylyl sulfate (R00529, EC 2.7.7.4). Catalysed by 3'-phosphoadenosine 5'-phosphosulfate synthase: papss2b (110491371), 110497322, 110497325, 110528975.
- Adenylyl sulfate => 3'-Phosphoadenylyl sulfate. ATP + Adenylyl sulfate <=> ADP + 3'-Phosphoadenylyl sulfate (R00509, EC 2.7.1.25). Catalysed by 3'-phosphoadenosine 5'-phosphosulfate synthase: papss2b, 110497322, 110497325, 110528975.
- 3'-Phosphoadenylyl sulfate => Adenylyl sulfate. 3'-Phosphoadenylyl sulfate + H2O <=> Adenylyl sulfate + Orthophosphate (R00508, EC 3.1.3.7). Catalysed by 3'(2'), 5'-bisphosphate nucleotidase: bpnt1 (100301784); Golgi-resident PAP phosphatase: bpnt2 (110530202).
- Sulfite => Sulfate. Sulfite + Oxygen + H2O <=> Sulfate + Hydrogen peroxide (R00533, EC 1.8.3.1). Catalysed by sulfite oxidase: suox (110528223).
- Hydrogen sulfide => S-Sulfanylglutathione. Hydrogen sulfide + Glutathione + Quinone <=> S-Sulfanylglutathione + Hydroquinone (R11929, EC 1.8.5.8). Catalysed by eukaryotic sulfide quinone oxidoreductase: 110500795, 110521223.
- S-Sulfanylglutathione => Sulfite. S-Sulfanylglutathione + Oxygen + H2O <=> Glutathione + Sulfite (R08678, EC 1.13.11.18). Catalysed by sulfur dioxygenase: 110488606, 110516644.
- Methanethiol => Hydrogen sulfide. Methanethiol + Oxygen + H2O <=> Hydrogen sulfide + Formaldehyde + Hydrogen peroxide (R01851, EC 1.8.3.4). Catalysed by methanethiol oxidase: 110507681, 110517609.
- Thiosulfate => Sulfite. Thiosulfate + Cyanide ion <=> Sulfite + Thiocyanate (R01931, EC 2.8.1.1). Catalysed by thiosulfate/3-mercaptopyruvate sulfurtransferase: 110494915, 110494916, 110538023, 110538024.
